A KEGG organism pathway
Organism: Sphingomonas panacisoli (Prokaryotes > Bacteria > Alphaproteobacteria > Sphingomonas)
Derived from the reference map by orthology, which does not show that the pathway is active here.
Only part of this genome's gene assignments is listed here.

Reactions:
- Chloroacetaldehyde => Chloroacetic acid. Chloroacetaldehyde + NAD+ + H2O <=> Chloroacetic acid + NADH + H+ (R05286, EC 1.2.1.3). Catalysed by aldehyde dehydrogenase (NAD+): FPZ24_02960.
- trans-3-Chloro-2-propene-1-ol => trans-3-Chloroallyl aldehyde. trans-3-Chloro-2-propene-1-ol + NAD+ <=> trans-3-Chloroallyl aldehyde + NADH + H+ (R05233, EC 1.1.1.1). Catalysed by S-(hydroxymethyl)glutathione dehydrogenase / alcohol dehydrogenase: FPZ24_06445, FPZ24_07640.
- trans-3-Chloroallyl aldehyde => trans-3-Chloroacrylic acid. trans-3-Chloroallyl aldehyde + H2O <=> trans-3-Chloroacrylic acid + 2 H+ (R05237, EC 1.2.1.3). Catalysed by aldehyde dehydrogenase (NAD+): FPZ24_02960.
- cis-3-Chloro-2-propene-1-ol => cis-3-Chloroallyl aldehyde. cis-3-Chloro-2-propene-1-ol + NAD+ <=> cis-3-Chloroallyl aldehyde + NADH + H+ (R05234, EC 1.1.1.1). Catalysed by S-(hydroxymethyl)glutathione dehydrogenase / alcohol dehydrogenase: FPZ24_06445, FPZ24_07640.
- cis-3-Chloroallyl aldehyde => cis-3-Chloroacrylic acid. cis-3-Chloroallyl aldehyde + H2O <=> cis-3-Chloroacrylic acid + 2 H+ (R05238, EC 1.2.1.3). Catalysed by aldehyde dehydrogenase (NAD+): FPZ24_02960.

This pathway is Chloroalkane and chloroalkene degradation - Sphingomonas panacisoli.
KEGG pathway spai00625
Class: Metabolism > Xenobiotics biodegradation and metabolism
